Glycolysis/gluconeogenesis in Bacillus sonorensis L12
Subsystem of AGORA2 Bacillus sonorensis L12, a genome-scale metabolic model of Bacillus sonorensis L12, version 2.01. It holds 34 reactions and 48 genes.

reaction | equation | compartment | EC | gene rule | PMID
6-phospho-beta-glucosidase | H2O + Salicin 6-phosphate → 2-(Hydroxymethyl)phenol + D-Glucose 6-phosphate | cytosol | 3.2.1.86 | g.31657.CDS.3532 or g.31657.CDS.4200 or g.31657.CDS.1361 or g.31657.CDS.4329 or g.31657.CDS.4614 or g.31657.CDS.4451 | -
alpha-D-Glucose 6-phosphate ketol-isomerase | D-Glucose 6-phosphate ⇌ beta-D-glucose 6-phosphate | cytosol | 5.3.1.9 | g.31657.CDS.3832 | -
beta-D-Glucose 6-phosphate ketol-isomerase | beta-D-glucose 6-phosphate ⇌ D-Fructose 6-phosphate | cytosol | 5.3.1.9 | g.31657.CDS.3832 | -
Phosphofructokinase | ATP + D-Fructose 6-phosphate → ADP + D-Fructose 1,6-bisphosphate + H+ | cytosol | 2.7.1.11 | 1274524.3.2147_22.peg | -
Fructose-Bisphosphate Aldolase | D-Fructose 1,6-bisphosphate ⇌ Dihydroxyacetone phosphate + Glyceraldehyde 3-phosphate | cytosol | 4.1.2.13 | 1274524.3.3770_5.peg | -
Triose-Phosphate Isomerase | Dihydroxyacetone phosphate ⇌ Glyceraldehyde 3-phosphate | cytosol | 5.3.1.1 | 1274524.3.3432_45.peg | -
Glyceraldehyde-3-Phosphate Dehydrogenase | Glyceraldehyde 3-phosphate + NAD+ + phosphate ⇌ 3-Phospho-D-glyceroyl phosphate + H+ + NADH | cytosol | 1.2.1.12, 1.2.1.59 | 1274524.3.3435_11.peg | -
Acylphosphatase | 3-Phospho-D-glyceroyl phosphate + H2O → 3-Phospho-D-glycerate + H+ + phosphate | cytosol | 3.6.1.7 | g.31657.CDS.1265 | -
Phosphoglycerate Kinase | 3-Phospho-D-glycerate + ATP ⇌ 3-Phospho-D-glyceroyl phosphate + ADP | cytosol | 2.7.2.3 | 1274524.3.3433_30.peg | -
Diphosphoglyceromutase | 3-Phospho-D-glyceroyl phosphate ⇌ 2,3-bisphosphonato-D-glycerate(5-) + H+ | cytosol | 5.4.2.4 | g.31657.CDS.815 | -
D-Glyceraldehyde-3-phosphate:NADP+ oxidoreductase(phosphorylating) | Glyceraldehyde 3-phosphate + NADP+ + phosphate ⇌ 3-Phospho-D-glyceroyl phosphate + H+ + NADPH | cytosol | 1.2.1.13, 1.2.1.59 | 1274524.3.2131_15.peg or 1274524.3.4094_12.peg | -
Phosphoglycerate Mutase | D-Glycerate 2-phosphate ⇌ 3-Phospho-D-glycerate | cytosol | 5.4.2.1, 5.4.2.11, 5.4.2.12 | 1274524.3.3431_34.peg | -
Fructose-Bisphosphatase | D-Fructose 1,6-bisphosphate + H2O → D-Fructose 6-phosphate + phosphate | cytosol | 3.1.3.11 | 1274524.3.3767_10.peg | -
Glucose-6-Phosphate Isomerase | D-Glucose 6-phosphate ⇌ D-Fructose 6-phosphate | cytosol | 5.3.1.9 | 1274524.3.3117_27.peg | -
phosphoglucomutase | beta D-Glucose 1-phosphate ⇌ beta-D-glucose 6-phosphate | cytosol | 5.4.2.2 | g.31657.CDS.1485 or g.31657.CDS.1485 | -
Phosphoglucomutase | D-Glucose 1-phosphate ⇌ D-Glucose 6-phosphate | cytosol | 5.4.2.2, 5.4.2.5, 5.4.2.8 | g.31657.CDS.1485 | -
Salicin 6 phosphate glucohydrolase | H2O + Salicin 6-phosphate → 2-(Hydroxymethyl)phenol + beta-D-glucose 6-phosphate | cytosol | 3.2.1.86 | (g.31657.CDS.4329 or g.31657.CDS.4614 or g.31657.CDS.4451 or g.31657.CDS.3532 or g.31657.CDS.1361 or g.31657.CDS.4200) or (g.31657.CDS.4200 or g.31657.CDS.1361 or g.31657.CDS.3532 or g.31657.CDS.4451 or g.31657.CDS.4614 or g.31657.CDS.4329) | -
Arbutin 6-phosphate glucohydrolase | Arbutin 6-phosphate + H2O → D-Glucose 6-phosphate + Hydroquinone | cytosol | 3.2.1.86 | g.31657.CDS.4329 or g.31657.CDS.4614 or g.31657.CDS.4451 or g.31657.CDS.3532 or g.31657.CDS.1361 or g.31657.CDS.4200 | -
Arbutin 6-phosphate glucohydrolase | Arbutin 6-phosphate + H2O → beta-D-glucose 6-phosphate + Hydroquinone | cytosol | 3.2.1.86 | (g.31657.CDS.3532 or g.31657.CDS.4200 or g.31657.CDS.1361 or g.31657.CDS.4329 or g.31657.CDS.4451 or g.31657.CDS.4614) or (g.31657.CDS.4200 or g.31657.CDS.1361 or g.31657.CDS.3532 or g.31657.CDS.4614 or g.31657.CDS.4451 or g.31657.CDS.4329) | -
alcohol dehydrogenase (ethanol) | Ethanol + NAD+ ⇌ Acetaldehyde + H+ + NADH | cytosol | 1.1.1.1, 1.1.1.71 | (g.31657.CDS.702 or g.31657.CDS.916 or g.31657.CDS.1037 or g.31657.CDS.4300) or (g.31657.CDS.4300 or g.31657.CDS.916 or g.31657.CDS.1037 or g.31657.CDS.702) | -
Aldehyde Dehydrogenase (Acetaldehyde, NAD) | Acetaldehyde + H2O + NAD+ → Acetate + 2 H+ + NADH | cytosol | 1.2.1.3, 1.2.1.5 | g.31657.CDS.507 or g.31657.CDS.1804 | -
Acetyl Coenzyme A Synthetase | Acetate + ATP + CoA → Acetyl-CoA + AMP + Diphosphate | cytosol | 6.2.1.1 | g.31657.CDS.2862 | -
pyruvate dehydrogenase (dihydrolipoamide) reversible | S-Acetyldihydrolipoamide + CoA ⇌ Acetyl-CoA + dihydrolipoamide | cytosol | 2.3.1.12 | g.31657.CDS.2283 or g.31657.CDS.4199 | -
pyruvate dehydrogenase (dihydrolipoamide dehydrogenase) | dihydrolipoamide + NAD+ → H+ + lipoamide + NADH | cytosol | 1.8.1.4 | g.31657.CDS.1817 or g.31657.CDS.2613 or g.31657.CDS.4229 | -
aldehyde dehydrogenase D glyceraldehyde NAD | D-Glyceraldehyde + H2O + NAD+ → D-glycerate + 2 H+ + NADH | cytosol | - | g.31657.CDS.1804 or g.31657.CDS.507 | -
6-phospho-beta-glucosidase | 6-Phospho-beta-D-glucosyl-(1,4)-D-glucose + H2O → D-Glucose 6-phosphate + D-glucose | cytosol | 3.2.1.86 | (g.31657.CDS.3532 or g.31657.CDS.1361 or g.31657.CDS.4200 or g.31657.CDS.4329 or g.31657.CDS.4451 or g.31657.CDS.4614) or (g.31657.CDS.4329 or g.31657.CDS.4614 or g.31657.CDS.4451 or g.31657.CDS.3532 or g.31657.CDS.1361 or g.31657.CDS.4200) | -
Hexokinase (D-Glucose:ATP) | ATP + D-glucose → ADP + D-Glucose 6-phosphate + H+ | cytosol | 2.7.1.1, 2.7.1.2 | 1274524.3.peg.1672 | -
Enolase | D-Glycerate 2-phosphate ⇌ H2O + Phosphoenolpyruvate | cytosol | 4.2.1.11 | 1274524.3.3430_3.peg | -
Pyruvate Kinase | ADP + H+ + Phosphoenolpyruvate → ATP + Pyruvate | cytosol | 2.7.1.40 | 1274524.3.2146_36.peg | -
L-Lactate Dehydrogenase | L-lactate + NAD+ ⇌ H+ + NADH + Pyruvate | cytosol | 1.1.1.27 | g.31657.CDS.4529 or g.31657.CDS.4529 | -
phosphoenolpyruvate synthase | ATP + H2O + Pyruvate → AMP + 2 H+ + Phosphoenolpyruvate + phosphate | cytosol | 2.7.9.2 | g.31657.CDS.1613 or g.31657.CDS.155 | -
fructose-1-phosphate kinase | ATP + D-Fructose 1-phosphate → ADP + D-Fructose 1,6-bisphosphate + H+ | cytosol | 2.7.1.56 | 1274524.3.peg.2558 or 1274524.3.peg.3384 | -
ATPD-glucose 6-phosphotransferase | ATP + beta D-glucose → ADP + beta-D-glucose 6-phosphate + H+ | cytosol | 2.7.1.1 | g.31657.CDS.1176 | -
Phosphofructokinase | ATP + D-Tagatose 6-phosphate → ADP + H+ + D-Tagatose 1,6-biphosphate | cytosol | 2.7.1.11 | ((g.31657.CDS.4210 or g.31657.CDS.3588 or g.31657.CDS.2413) and (g.31657.CDS.2413 or g.31657.CDS.3588)) or g.31657.CDS.2786 or (g.31657.CDS.4702 or g.31657.CDS.4821) or g.31657.CDS.4308 | -

Genes: g.31657.CDS.3532, g.31657.CDS.4200, g.31657.CDS.1361, g.31657.CDS.4329, g.31657.CDS.4614, g.31657.CDS.4451, g.31657.CDS.2862, g.31657.CDS.1265, g.31657.CDS.702, g.31657.CDS.916, g.31657.CDS.1037, g.31657.CDS.4300, g.31657.CDS.507, g.31657.CDS.1804, g.31657.CDS.815, 1274524.3.3430_3.peg, 1274524.3.3770_5.peg, 1274524.3.3767_10.peg, 1274524.3.peg.2558, 1274524.3.peg.3384, g.31657.CDS.3832, 1274524.3.3435_11.peg, 1274524.3.2131_15.peg, 1274524.3.4094_12.peg, 1274524.3.peg.1672, g.31657.CDS.1176, g.31657.CDS.4529, g.31657.CDS.2283, g.31657.CDS.4199, g.31657.CDS.1817, g.31657.CDS.2613, g.31657.CDS.4229, 1274524.3.2147_22.peg, g.31657.CDS.4210, g.31657.CDS.3588, g.31657.CDS.2413, g.31657.CDS.2786, g.31657.CDS.4702, g.31657.CDS.4821, g.31657.CDS.4308, 1274524.3.3117_27.peg, 1274524.3.3433_30.peg, 1274524.3.3431_34.peg, g.31657.CDS.1485, g.31657.CDS.1613, g.31657.CDS.155, 1274524.3.2146_36.peg, 1274524.3.3432_45.peg